Nucleotide Salvage Pathway in Clostridium homopropionicum DSM 5847
Subsystem of EMBL GEMs Clostridium homopropionicum DSM 5847, a genome-scale metabolic model of Clostridium homopropionicum DSM 5847. It holds 91 reactions and 55 genes.
The model file names no subsystems; reactions are grouped by the subsystem or pathway that their identifiers have in BiGG, VMH, KEGG or MetaCyc, so a group may be only a fragment of its pathway.

1. Adenylate kinase, EC 2.7.4.3
   AMP + ATP <=> 2 ADP  (cytosol)
   Genes: WP_052221503.1

2. Adenylate cyclase, EC 4.6.1.1
   ATP => CAMP + Diphosphate  (cytosol)
   Genes: WP_052220604.1

3. 3',5'-cyclic-nucleotide phosphodiesterase, EC 3.1.4.53
   CAMP + H2O => AMP + H+  (cytosol)
   Genes: WP_052221130.1 or WP_052222391.1

4. Ap4A synthetase, EC 2.7.7
   2 ATP + H+ => P1,P4-Bis(5'-adenosyl) tetraphosphate + Diphosphate  (cytosol)
   Genes: WP_052222285.1

5. Ap4A hydrolase, EC 3.6.1.41
   P1,P4-Bis(5'-adenosyl) tetraphosphate + H2O => 2 ADP + 2 H+  (cytosol)
   Genes: WP_052223011.1

6. ATP amine hydrolysis (spontaneous), EC 3.5.4.18
   ATP + H+ + H2O => ITP + Ammonium  (cytosol)
   Genes: none (spontaneous)

7. Nucleoside-triphosphatase (ITP), EC 3.6.1.5
   H2O + ITP => H+ + IDP + Phosphate  (cytosol)
   Genes: WP_052220696.1

8. Nucleoside triphosphate pyrophosphorylase (itp), EC 3.6.1.8
   H2O + ITP => H+ + IMP + Diphosphate  (cytosol)
   Genes: WP_052222301.1 or WP_052222602.1

9. Cytidylate kinase (CMP), EC 2.7.4.25
   ATP + CMP <=> ADP + CDP  (cytosol)
   Genes: WP_052220095.1

10. Nucleoside-diphosphate kinase (ATP:CDP), EC 2.7.4.6
   ATP + CDP <=> ADP + CTP  (cytosol)
   Genes: WP_052219791.1

11. Nucleoside-triphosphatase (CTP), EC 3.6.1.5
   CTP + H2O => CDP + H+ + Phosphate  (cytosol)
   Genes: WP_052220696.1

12. Ribonucleoside-diphosphate reductase (CDP), EC 1.17.4.1
   CDP + Reduced thioredoxin => DCDP + H2O + Oxidized thioredoxin  (cytosol)
   Genes: WP_052220021.1

13. Cytidylate kinase (dCMP), EC 2.7.4.25
   ATP + DCMP <=> ADP + DCDP  (cytosol)
   Genes: WP_052220095.1

14. Nucleoside-diphosphate kinase (ATP:dCDP), EC 2.7.4.6
   ATP + DCDP <=> ADP + DCTP  (cytosol)
   Genes: WP_052219791.1

15. Nucleoside triphosphate pyrophosphorylase (dctp), EC 3.6.1.65
   DCTP + H2O => DCMP + H+ + Diphosphate  (cytosol)
   Genes: WP_052221342.1 or WP_052221823.1 or WP_052222301.1 or WP_052222830.1 or WP_052222888.1

16. 5'-nucleotidase (dCMP), EC 3.1.3.89
   DCMP + H2O => Deoxycytidine + Phosphate  (cytosol)
   Genes: WP_052222556.1

17. Deoxycytidine deaminase, EC 3.5.4.5
   Deoxycytidine + H+ + H2O => Deoxyuridine + Ammonium  (cytosol)
   Genes: WP_052219962.1

18. Deoxyuridine kinase (ATP:Deoxyuridine), EC 2.7.1.21
   ATP + Deoxyuridine => ADP + DUMP + H+  (cytosol)
   Genes: WP_052222723.1

19. 5'-nucleotidase (dUMP), EC 3.1.3.89
   DUMP + H2O => Deoxyuridine + Phosphate  (cytosol)
   Genes: WP_052222556.1 or WP_052222685.1

20. Deoxyuridine phosphorylase, EC 2.4.2.4
   Deoxyuridine + Phosphate <=> 2-Deoxy-D-ribose 1-phosphate + Uracil  (cytosol)
   Genes: WP_052220370.1 or WP_052220371.1

21. Purine-nucleoside phosphorylase (Deoxyadenosine), EC 2.4.2.1
   Deoxyadenosine + Phosphate <=> 2-Deoxy-D-ribose 1-phosphate + Adenine  (cytosol)
   Genes: WP_052220371.1 or WP_052220611.1

22. Purine-nucleoside phosphorylase (Deoxyguanosine), EC 2.4.2.4
   Deoxyguanosine + Phosphate <=> 2-Deoxy-D-ribose 1-phosphate + Guanine  (cytosol)
   Genes: WP_052220371.1 or WP_052220611.1

23. Purine-nucleoside phosphorylase (Deoxyinosine), EC 2.4.2.4
   Deoxyinosine + Phosphate <=> 2-Deoxy-D-ribose 1-phosphate + Hypoxanthine  (cytosol)
   Genes: WP_052220371.1 or WP_052220611.1

24. Thymidine phosphorylase, EC 2.4.2.4
   Phosphate + Thymidine <=> 2-Deoxy-D-ribose 1-phosphate + Thymine  (cytosol)
   Genes: WP_052220370.1

25. Hypoxanthine dehydrogenase, EC 1.17.1.4
   H2O + Hypoxanthine + NAD+ => H+ + NADH + Xanthine  (cytosol)
   Genes: WP_052222428.1

26. Purine-nucleoside phosphorylase (Xanthosine), EC 2.4.2.1
   Phosphate + Xanthosine <=> Alpha-D-Ribose 1-phosphate + Xanthine  (cytosol)
   Genes: WP_052220371.1 or WP_052220611.1

27. Purine-nucleoside phosphorylase (Adenosine), EC 2.4.2.1
   Adenosine + Phosphate <=> Adenine + Alpha-D-Ribose 1-phosphate  (cytosol)
   Genes: WP_052220371.1 or WP_052220611.1

28. Adenine phosphoribosyltransferase, EC 2.4.2.8
   Adenine + 5-Phospho-alpha-D-ribose 1-diphosphate => AMP + Diphosphate  (cytosol)
   Genes: WP_052220256.1 or WP_052222313.1

29. Purine-nucleoside phosphorylase (Guanosine), EC 2.4.2.15
   Guanosine + Phosphate <=> Guanine + Alpha-D-Ribose 1-phosphate  (cytosol)
   Genes: WP_052220371.1 or WP_052220611.1

30. Guanine deaminase, EC 3.5.4.3
   Guanine + H+ + H2O => Ammonium + Xanthine  (cytosol)
   Genes: WP_052222413.1

31. Xanthine dehydrogenase, EC 1.17.1.4
   H2O + NAD+ + Xanthine => H+ + NADH + Urate  (cytosol)
   Genes: WP_052222428.1

32. Xanthine phosphoribosyltransferase, EC 2.4.2.8
   5-Phospho-alpha-D-ribose 1-diphosphate + Xanthine => Diphosphate + Xanthosine 5'-phosphate  (cytosol)
   Genes: WP_052222598.1

33. 5'-nucleotidase (XMP), EC 3.1.3.5
   H2O + Xanthosine 5'-phosphate => Phosphate + Xanthosine  (cytosol)
   Genes: WP_052222556.1

34. Guanine phosphoribosyltransferase, EC 2.4.2.8
   Guanine + 5-Phospho-alpha-D-ribose 1-diphosphate => GMP + Diphosphate  (cytosol)
   Genes: WP_052222292.1

35. Guanylate kinase (GMP:ATP), EC 2.7.4.8
   ATP + GMP <=> ADP + GDP  (cytosol)
   Genes: WP_052220685.1

36. 5'-nucleotidase (GMP), EC 3.1.3.5
   GMP + H2O => Guanosine + Phosphate  (cytosol)
   Genes: WP_052222556.1

37. Purine-nucleoside phosphorylase (Inosine), EC 2.4.2.15
   Inosine + Phosphate <=> Hypoxanthine + Alpha-D-Ribose 1-phosphate  (cytosol)
   Genes: WP_052220371.1 or WP_052220611.1

38. Hypoxanthine phosphoribosyltransferase (Hypoxanthine), EC 2.4.2.8
   Hypoxanthine + 5-Phospho-alpha-D-ribose 1-diphosphate => IMP + Diphosphate  (cytosol)
   Genes: WP_052222292.1

39. Pyrimidine-nucleoside phosphorylase (uracil), EC 2.4.2.3
   Phosphate + Uridine <=> Alpha-D-Ribose 1-phosphate + Uracil  (cytosol)
   Genes: WP_052220370.1

40. Uracil phosphoribosyltransferase, EC 2.4.2.9
   5-Phospho-alpha-D-ribose 1-diphosphate + Uracil => Diphosphate + UMP  (cytosol)
   Genes: WP_052220147.1 or WP_052222714.1

41. 5'-nucleotidase (UMP), EC 3.1.3.5
   H2O + UMP => Phosphate + Uridine  (cytosol)
   Genes: WP_052222556.1 or WP_052222685.1

42. Uridine kinase  ATPUridine, EC 2.7.1.48
   ATP + Uridine => ADP + H+ + UMP  (cytosol)
   Genes: WP_052220495.1 or WP_052220659.1 or WP_052221826.1

43. UMP kinase, EC 2.7.4.4
   ATP + UMP <=> ADP + UDP  (cytosol)
   Genes: WP_052220052.1

44. Uridine kinase (GTP:Uridine), EC 2.7.1.48
   GTP + Uridine => GDP + H+ + UMP  (cytosol)
   Genes: WP_052220495.1 or WP_052220659.1 or WP_052221826.1

45. Thymidylate synthase, EC 2.1.1.45
   DUMP + 5,10-Methylenetetrahydrofolate => 7,8-Dihydrofolate + DTMP  (cytosol)
   Genes: WP_052221541.1 or WP_052222392.1

46. DTMP kinase, EC 2.7.4.9
   ATP + DTMP <=> ADP + DTDP  (cytosol)
   Genes: WP_052221981.1

47. Nucleoside-diphosphate kinase (ATP:dTDP), EC 2.7.4.6
   ATP + DTDP <=> ADP + DTTP  (cytosol)
   Genes: WP_052219791.1

48. Nucleoside triphosphate pyrophosphorylase (dttp), EC 3.6.1.19
   DTTP + H2O => DTMP + H+ + Diphosphate  (cytosol)
   Genes: WP_052222301.1 or WP_052222830.1

49. 5'-nucleotidase (dTMP), EC 3.1.3.89
   DTMP + H2O => Phosphate + Thymidine  (cytosol)
   Genes: WP_052222556.1 or WP_052222685.1

50. Thymidine kinase (ATP:thymidine), EC 2.7.1.21
   ATP + Thymidine => ADP + DTMP + H+  (cytosol)
   Genes: WP_052222723.1

51. Uridylate kinase (dUMP), EC 2.7.4.9
   ATP + DUMP <=> ADP + DUDP  (cytosol)
   Genes: WP_052220052.1 or WP_052221981.1

52. Nucleoside-diphosphate kinase (ATP:dUDP), EC 2.7.4.6
   ATP + DUDP <=> ADP + DUTP  (cytosol)
   Genes: WP_052219791.1

53. DUTP diphosphatase, EC 3.6.1.23
   DUTP + H2O => DUMP + H+ + Diphosphate  (cytosol)
   Genes: WP_052222830.1

54. Nucleoside triphosphate pyrophosphorylase (ctp), EC 3.6.1.8
   CTP + H2O => CMP + H+ + Diphosphate  (cytosol)
   Genes: WP_052221342.1 or WP_052221823.1 or WP_052222301.1 or WP_052222888.1

55. Ribonucleoside triphosphate reductase  CTP, EC 1.17.4.2
   CTP + Reduced thioredoxin => DCTP + H2O + Oxidized thioredoxin  (cytosol)
   Genes: WP_052222123.1

56. Diguanylate cyclase
   2 GTP => 2 Diphosphate + Cyclic diguanosine monophosphate  (cytosol)
   Genes: WP_052219731.1 or WP_052219734.1 or WP_052220516.1 or WP_052221130.1 or WP_052221369.1 or WP_052221371.1 or WP_052221379.1 or WP_052221635.1 or WP_052221743.1 or WP_052221902.1 or WP_052222667.1 or WP_052222958.1 or WP_082204330.1

57. GTP amine hydrolysis (spontaneous)
   GTP + H+ + H2O => Ammonium + XTP  (cytosol)
   Genes: none (spontaneous)

58. Nucleoside triphosphate pyrophosphorylase (xtp), EC 3.6.1.66
   H2O + XTP => H+ + Diphosphate + Xanthosine 5'-phosphate  (cytosol)
   Genes: WP_052222602.1

59. Guanylate cyclase, EC 4.6.1.2
   GTP => 3',5'-Cyclic GMP + Diphosphate  (cytosol)
   Genes: WP_052220604.1

60. 3',5'-cyclic-nucleotide phosphodiesterase, EC 3.1.4.35
   3',5'-Cyclic GMP + H2O => GMP + H+  (cytosol)
   Genes: WP_052221130.1

61. Linear diguanylate phosphodiesterase
   H2O + 5-Phosphoguanylyl(3->5)guanosine => 2 GMP + H+  (cytosol)

62. Nucleoside-diphosphate kinase (ATP:GDP), EC 2.7.4.6
   ATP + GDP <=> ADP + GTP  (cytosol)
   Genes: WP_052219791.1

63. Nucleoside-diphosphate kinase (ATP:UDP), EC 2.7.4.6
   ATP + UDP <=> ADP + UTP  (cytosol)
   Genes: WP_052219791.1

64. Nucleoside triphosphate pyrophosphorylase (utp), EC 3.6.1.8
   H2O + UTP => H+ + Diphosphate + UMP  (cytosol)
   Genes: WP_052222301.1

65. Ribonucleoside triphosphate reductase  UTP, EC 1.17.4.2
   Reduced thioredoxin + UTP => DUTP + H2O + Oxidized thioredoxin  (cytosol)
   Genes: WP_052222123.1

66. Nicotinate-nucleotide adenylyltransferase, EC 2.7.7.18
   ATP + H+ + Nicotinate D-ribonucleotide <=> Deamino-NAD+ + Diphosphate  (cytosol)
   Genes: WP_052219992.1

67. 5'-nucleotidase (CMP), EC 3.1.3.91
   CMP + H2O => Cytidine + Phosphate  (cytosol)
   Genes: WP_052222556.1

68. Cytidine deaminase, EC 3.5.4.5
   Cytidine + H+ + H2O => Ammonium + Uridine  (cytosol)
   Genes: WP_052219962.1

69. ATP:cytidine 5'-phosphotransferase, EC 2.7.1.48
   ATP + Cytidine => ADP + CMP + H+  (cytosol)
   Genes: WP_052220659.1

70. Cytidine kinase (GTP), EC 2.7.1.48
   Cytidine + GTP => CMP + GDP + H+  (cytosol)
   Genes: WP_052220495.1 or WP_052220659.1 or WP_052221826.1

71. 5'-nucleotidase (AMP), EC 3.1.3.5
   AMP + H2O => Adenosine + Phosphate  (cytosol)
   Genes: WP_052222556.1

72. Nucleoside-triphosphatase (GTP), EC 3.6.5.6
   GTP + H2O => GDP + H+ + Phosphate  (cytosol)
   Genes: WP_052220696.1

73. Nucleoside triphosphate pyrophosphorylase (gtp), EC 3.6.1.8
   GTP + H2O => GMP + H+ + Diphosphate  (cytosol)
   Genes: WP_052222301.1

74. Nucleoside triphosphate pyrophosphorylase (atp), EC 3.6.1.8
   ATP + H2O => AMP + H+ + Diphosphate  (cytosol)
   Genes: WP_052222301.1

75. Ribonucleoside-diphosphate reductase (ADP), EC 1.17.4.1
   ADP + Reduced thioredoxin => DADP + H2O + Oxidized thioredoxin  (cytosol)
   Genes: WP_052220021.1

76. Deoxyadenylate kinase, EC 2.7.4.3
   ATP + DAMP <=> ADP + DADP  (cytosol)
   Genes: WP_052221503.1 or WP_052221993.1

77. Nucleoside-diphosphate kinase (ATP:dADP), EC 2.7.4.6
   ATP + DADP <=> ADP + DATP  (cytosol)
   Genes: WP_052219791.1

78. DATP amine hydrolysis (spontaneous)
   DATP + H+ + H2O => DITP + Ammonium  (cytosol)
   Genes: none (spontaneous)

79. Nucleoside triphosphate pyrophosphorylase (ditp), EC 3.6.1.66
   DITP + H2O => DIMP + H+ + Diphosphate  (cytosol)
   Genes: WP_052222301.1 or WP_052222602.1

80. 5'-nucleotidase (dIMP)
   DIMP + H2O => Deoxyinosine + Phosphate  (cytosol)

81. Nucleoside triphosphate pyrophosphorylase (datp), EC 3.6.1.19
   DATP + H2O => DAMP + H+ + Diphosphate  (cytosol)
   Genes: WP_052222301.1

82. 5'-nucleotidase (dAMP), EC 3.1.3.89
   DAMP + H2O => Deoxyadenosine + Phosphate  (cytosol)
   Genes: WP_052222556.1

83. Ribonucleoside-diphosphate reductase (GDP), EC 1.17.4.1
   GDP + Reduced thioredoxin => DGDP + H2O + Oxidized thioredoxin  (cytosol)
   Genes: WP_052220021.1

84. Deoxyguanylate kinase (dGMP:ATP), EC 2.7.4.8
   ATP + DGMP <=> ADP + DGDP  (cytosol)
   Genes: WP_052220685.1

85. Nucleoside-diphosphate kinase (ATP:dGDP), EC 2.7.4.6
   ATP + DGDP <=> ADP + DGTP  (cytosol)
   Genes: WP_052219791.1

86. Nucleoside triphosphate pyrophosphorylase (dgtp), EC 3.6.1.19
   DGTP + H2O => DGMP + H+ + Diphosphate  (cytosol)
   Genes: WP_052222301.1

87. 5'-nucleotidase (dGMP), EC 3.1.3.89
   DGMP + H2O => Deoxyguanosine + Phosphate  (cytosol)
   Genes: WP_052222556.1

88. Nucleoside triphosphate tripolyhydrolase, EC 3.1.5.1
   DGTP + H2O => Deoxyguanosine + Inorganic triphosphate  (cytosol)
   Genes: WP_052219955.1

89. Ribonucleoside-diphosphate reductase (UDP), EC 1.17.4.1
   Reduced thioredoxin + UDP => DUDP + H2O + Oxidized thioredoxin  (cytosol)
   Genes: WP_052220021.1

90. Ribonucleoside triphosphate reductase  ATP, EC 1.17.4.2
   ATP + Reduced thioredoxin => DATP + H2O + Oxidized thioredoxin  (cytosol)
   Genes: WP_052222123.1

91. Ribonucleoside triphosphate reductase  GTP, EC 1.17.4.2
   GTP + Reduced thioredoxin => DGTP + H2O + Oxidized thioredoxin  (cytosol)
   Genes: WP_052222123.1